A KEGG organism pathway
Organism: Rhizobium gallicum bv. gallicum (Prokaryotes > Bacteria > Alphaproteobacteria > Rhizobium)
Derived from the reference map by orthology, which does not show that the pathway is active here.

Genes
  dnaQ (RGR602_CH00005): DNA polymerase III subunit epsilon [K02342; EC 2.7.7.7]
  RGR602_PC00693: DNA polymerase III subunit epsilon DnaQ-like protein [K02342; EC 2.7.7.7]
  RGR602_CH02481: exonuclease RNase T/DNA polymerase III protein [K02342; EC 2.7.7.7]
  dnaE1 (RGR602_CH01489): DNA polymerase III subunit alpha [K02337; EC 2.7.7.7]
  dnaX (RGR602_CH00129): DNA polymerase III subunit gamma/tau [K02343; EC 2.7.7.7]
  RGR602_CH01931: DNA polymerase III delta' subunit protein [K02341; EC 2.7.7.7]
  RGR602_CH04044: DNA polymerase III delta subunit protein [K02340; EC 2.7.7.7]
  RGR602_CH01352: DNA polymerase III chi subunit HolC-like protein [K02339; EC 2.7.7.7]
  dnaN (RGR602_CH00333): DNA polymerase III subunit beta [K02338; EC 2.7.7.7]
  dnaB (RGR602_CH01329): replicative DNA helicase [K02314; EC 5.6.2.3]
  dnaG (RGR602_CH02601): DNA primase [K02316; EC 2.7.7.101]
  ssb (RGR602_CH01899): single-stranded DNA-binding protein Ssb [K03111]
  rnhA (RGR602_CH01009): ribonuclease H [K03469; EC 3.1.26.4]
  rnhB (RGR602_CH00929): ribonuclease HII [K03470; EC 3.1.26.4]
  polA (RGR602_CH00177): DNA polymerase I [K02335; EC 2.7.7.7]
  ligA (RGR602_CH02484): DNA ligase (NAD(+)) [K01972; EC 6.5.1.2]

The pathway described above: DNA replication - Rhizobium gallicum bv. gallicum
KEGG pathway rga03030
Class: Genetic Information Processing > Replication and repair
